MapMan bin: Amino acid metabolism > serine group amino acid biosynthesis > non-photorespiratory serine
Species: Cucumis sativus
Database: MapMan bin assignment (MapMan store resource 536)
Identifier: 4.4.1
Parent bin: Amino acid metabolism > serine group amino acid biosynthesis
Child terms with annotated genes: Amino acid metabolism > serine group amino acid biosynthesis > non-photorespiratory serine > phosphoglycerate dehydrogenase (2); Amino acid metabolism > serine group amino acid biosynthesis > non-photorespiratory serine > phosphoserine aminotransferase (1); Amino acid metabolism > serine group amino acid biosynthesis > non-photorespiratory serine > phosphoserine phosphatase (1)

Amino acid metabolism > serine group amino acid biosynthesis > non-photorespiratory serine > phosphoglycerate dehydrogenase (2):
csav3_3g018240 csav3_3g031190

Amino acid metabolism > serine group amino acid biosynthesis > non-photorespiratory serine > phosphoserine aminotransferase (1):
csav3_3g000370

Amino acid metabolism > serine group amino acid biosynthesis > non-photorespiratory serine > phosphoserine phosphatase (1):
- csav3_1g002920
